Chorismate biosynthesis in Leersia perrieri

Class: Metabolic intermediate biosynthesis. Proteins placed by automatic annotation (unreviewed entries).

Sub-pathway: chorismate from D-erythrose 4-phosphate and phosphoenolpyruvate
Step 1 of 7: 3-deoxy-7-phosphoheptulonate synthase (EC 2.5.1.54). Genes: LPERR03G17110 (A0A0D9VUS2), LPERR07G19620 (A0A0D9X1M3), LPERR08G15400 (A0A0D9X928), LPERR10G14630 (A0A0D9XMJ5)
  D-erythrose 4-phosphate + phosphoenolpyruvate + H2O = 7-phospho-2-dehydro-3-deoxy-D-arabino-heptonate + phosphate [RHEA:14717]
Step 5 of 7: shikimate kinase (EC 2.7.1.71). Genes: LPERR02G26640 (A0A0D9VL21), LPERR04G22570 (A0A0D9WA59), LPERR06G07420 (A0A0D9WNI4)
  shikimate + ATP = 3-phosphoshikimate + ADP + H(+) [RHEA:13121]
Step 6 of 7: 3-phosphoshikimate 1-carboxyvinyltransferase (EC 2.5.1.19). Genes: LPERR06G01900 (A0A0D9WLG7)
  3-phosphoshikimate + phosphoenolpyruvate = 5-O-(1-carboxyvinyl)-3-phosphoshikimate + phosphate [RHEA:21256]
Step 7 of 7: chorismate synthase (EC 4.2.3.5). Genes: LPERR03G09710 (A0A0D9VS05)
  5-O-(1-carboxyvinyl)-3-phosphoshikimate = chorismate + phosphate [RHEA:21020]
